Ubiquinone and other terpenoid-quinone biosynthesis - Dyella jiangningensis
KEGG pathway dji00130
Organism: Dyella jiangningensis (Prokaryotes > Bacteria > other Gammaproteobacteria > Dyella)
Derived from the reference map by orthology, which does not show that the pathway is active here.
Class: Metabolism > Metabolism of cofactors and vitamins

## Ubiquinone biosynthesis, prokaryotes, chorismate (+ polyprenyl-PP) => ubiquinol (module M00117, partly present)
1. Chorismate <=> 4-Hydroxybenzoate. 4-Hydroxybenzoate + Pyruvate <=> Chorismate (R01302, EC 4.1.3.40). Catalysed by chorismate lyase / 3-hydroxybenzoate synthase: CH75_19260.
2. 4-Hydroxybenzoate + all-trans-Polyprenyl diphosphate => 4-Hydroxy-3-polyprenylbenzoate. all-trans-Polyprenyl diphosphate + 4-Hydroxybenzoate <=> 4-Hydroxy-3-polyprenylbenzoate + Diphosphate (R05000, EC 2.5.1.39). Catalysed by 4-hydroxybenzoate polyprenyltransferase: CH75_21115.
3. 4-Hydroxy-3-polyprenylbenzoate => 2-Polyprenylphenol. 2-Polyprenylphenol + CO2 <=> 4-Hydroxy-3-polyprenylbenzoate (R04985, EC 4.1.1.98). Catalysed by 4-hydroxy-3-polyprenylbenzoate decarboxylase: CH75_23785, CH75_00705.
4. 2-Polyprenylphenol => 2-Polyprenyl-6-hydroxyphenol. 2-Polyprenylphenol + NADPH + H+ + Oxygen <=> 2-Polyprenyl-6-hydroxyphenol + NADP+ + H2O (R08768, EC 1.14.13.240). Catalysed by 2-polyprenylphenol 6-hydroxylase: CH75_16390.
5. 2-Polyprenyl-6-hydroxyphenol => 2-Polyprenyl-6-methoxyphenol. 2-Polyprenyl-6-hydroxyphenol + S-Adenosyl-L-methionine <=> 2-Polyprenyl-6-methoxyphenol + S-Adenosyl-L-homocysteine (R08769, EC 2.1.1.222). Catalysed by 2-polyprenyl-6-hydroxyphenyl methylase / 3-demethylubiquinone-9 3-methyltransferase: CH75_03480.
6. 2-Polyprenyl-6-methoxyphenol => 2-Methoxy-6-all-trans-polyprenyl-1,4-benzoquinol. 2-Polyprenyl-6-methoxyphenol + Oxygen <=> 2-Methoxy-6-all-trans-polyprenyl-1,4-benzoquinol + H2O (R12658, EC 1.14.13.-). Catalysed by 2-octaprenyl-6-methoxyphenol hydroxylase: CH75_16395.
7. 2-Methoxy-6-all-trans-polyprenyl-1,4-benzoquinol => 5-Methoxy-2-methyl-3-(all-trans-polyprenyl)benzene-1,4-diol. S-Adenosyl-L-methionine + 2-Methoxy-6-all-trans-polyprenyl-1,4-benzoquinol <=> S-Adenosyl-L-homocysteine + 5-Methoxy-2-methyl-3-(all-trans-polyprenyl)benzene-1,4-diol (R09737, EC 2.1.1.201). Catalysed by demethylmenaquinone methyltransferase / 2-methoxy-6-polyprenyl-1,4-benzoquinol methylase: CH75_18960.
8. 5-Methoxy-2-methyl-3-(all-trans-polyprenyl)benzene-1,4-diol => 3-Demethylubiquinol. 5-Methoxy-2-methyl-3-(all-trans-polyprenyl)benzene-1,4-diol + Reduced acceptor + Oxygen <=> 3-Demethylubiquinol + Acceptor + H2O (R12067, EC 1.14.99.60). Catalysed by 3-demethoxyubiquinol 3-hydroxylase: CH75_22935.
9. 3-Demethylubiquinol => Ubiquinol. S-Adenosyl-L-methionine + 3-Demethylubiquinol <=> S-Adenosyl-L-homocysteine + Ubiquinol (R12657, EC 2.1.1.64). Catalysed by 2-polyprenyl-6-hydroxyphenyl methylase / 3-demethylubiquinone-9 3-methyltransferase: CH75_03480.

## Further reactions
- 1,4-Dihydroxy-2-naphthoyl-CoA => 1,4-Dihydroxy-2-naphthoate. 1,4-Dihydroxy-2-naphthoyl-CoA + H2O <=> 1,4-Dihydroxy-2-naphthoate + CoA (R07262, EC 3.1.2.28). Catalysed by 1,4-dihydroxy-2-naphthoyl-CoA hydrolase: CH75_22165.
- Demethylmenaquinol => Menaquinol. Demethylmenaquinol + S-Adenosyl-L-methionine <=> Menaquinol + S-Adenosyl-L-homocysteine (R09736, EC 2.1.1.163). Catalysed by demethylmenaquinone methyltransferase / 2-methoxy-6-polyprenyl-1,4-benzoquinol methylase: CH75_18960.
- Phylloquinone => Phylloquinol. Phylloquinone + NADH + H+ <=> Phylloquinol + NAD+ (R03816, EC 1.6.5.2). Catalysed by NAD(P)H dehydrogenase (quinone): CH75_14685.
- Links 2-Polyprenyl-3-methyl-6-methoxy-1,4-benzoquinone and 2-Polyprenyl-3-methyl-5-hydroxy-6-methoxy-1,4-benzoquinone. 2-Polyprenyl-3-methyl-6-methoxy-1,4-benzoquinone + Reduced acceptor + Oxygen <=> 2-Polyprenyl-3-methyl-5-hydroxy-6-methoxy-1,4-benzoquinone + Acceptor + H2O (R08775, EC 1.14.13.-). Catalysed by 3-demethoxyubiquinol 3-hydroxylase: CH75_22935.
- Menaquinone => Menaquinol. Menaquinone + H+ + NADH <=> Menaquinol + NAD+ (R02964, EC 1.6.5.2). Catalysed by NAD(P)H dehydrogenase (quinone): CH75_14685.
- 3-(4-Hydroxyphenyl)pyruvate => Homogentisate. 3-(4-Hydroxyphenyl)pyruvate + Oxygen <=> Homogentisate + CO2 (R02521, EC 1.13.11.27). Catalysed by 4-hydroxyphenylpyruvate dioxygenase: CH75_00590, CH75_23670.
- 2-Polyprenyl-6-methoxyphenol + Oxygen <=> 2-Polyprenyl-6-methoxy-1,4-benzoquinone + H2O (R08773, EC 1.14.13.-). Catalysed by 2-octaprenyl-6-methoxyphenol hydroxylase: CH75_16395.
- 2-Polyprenyl-6-methoxy-1,4-benzoquinone + S-Adenosyl-L-methionine <=> 2-Polyprenyl-3-methyl-6-methoxy-1,4-benzoquinone + S-Adenosyl-L-homocysteine (R08774). Catalysed by demethylmenaquinone methyltransferase / 2-methoxy-6-polyprenyl-1,4-benzoquinol methylase: CH75_18960.
